Organism: Corymbia citriodora

Inferred computationally, by protein orthology, from the curated rice pathway; names of forms and residue numbers follow that pathway's proteins.

Steps:

1. chlorophyllide a+phytyl-PP->chlorophyll a+diphosphate
chlorophyllide a + phytyl-PP → chlorophyll a + PPi
Location: plastid stroma
Catalysed by: gene-BT93_I0944, chlorophyll synthetase activity (EC 2.5.1.62)
Where:
  phytyl-PP = (E)-3,7,11,15-tetramethylhexadec-2-en-1-yl diphosphate

Members (1): gene-BT93_I0944

Pathway: Chlorophyll a biosynthesis I
Plant Reactome R-CCI-1119412

Part of: Cofactor biosyntheses